Organism: Anthoceros agrestis
Source: MapMan bin assignment (PLAZA 5.0)

Genes assigned to this bin (1):
- AagrBONN_evm.TU.Sc2ySwM_228.1444

MapMan bin: Cellular respiration > glycolysis > cytosolic glycolysis > pyruvate kinase
Identifier: 2.1.1.8
Parent bin: Cellular respiration > glycolysis > cytosolic glycolysis
